Organism: Triticum aestivum
Source: MapMan bin assignment (PLAZA 5.0)

Genes assigned to this bin (24):
- LOC123058708 (nicotianamine aminotransferase 1-like)
- LOC123059564 (nicotianamine aminotransferase A)
- LOC123065830 (nicotianamine aminotransferase 1-like)
- LOC123074898 (nicotianamine aminotransferase 1-like)
- LOC123085991 (nicotianamine aminotransferase 1)
- LOC123091579 (nicotianamine aminotransferase 1)
- LOC123091651 (nicotianamine aminotransferase 1)
- LOC123093828 (nicotianamine aminotransferase A)
- LOC123097263 (nicotianamine aminotransferase 1)
- LOC123109698 (nicotianamine aminotransferase 1)
- LOC123128624 (nicotianamine aminotransferase 1)
- LOC123132659 (nicotianamine aminotransferase 1)
- LOC123136500 (nicotianamine aminotransferase A)
- LOC123136751 (nicotianamine aminotransferase 1)
- LOC123138505 (nicotianamine aminotransferase 1)
- LOC123144236 (nicotianamine aminotransferase 1)
- LOC123145756 (nicotianamine aminotransferase 1)
- LOC123147760 (nicotianamine aminotransferase 1)
- LOC123154591 (nicotianamine aminotransferase A)
- LOC123162344 (nicotianamine aminotransferase 1)
- LOC123165172 (nicotianamine aminotransferase 1)
- LOC123167180 (nicotianamine aminotransferase 1)
- LOC123182310 (nicotianamine aminotransferase A)
- LOC123182311 (nicotianamine aminotransferase A)

MapMan bin: Amino acid metabolism > degradation > aromatic amino acid > tyrosine > tyrosine aminotransferase (TAT)
Identifier: 4.2.8.4.1
Parent bin: Amino acid metabolism > degradation > aromatic amino acid > tyrosine
